MapMan bin: Coenzyme metabolism > chlorophyll metabolism > chlorophyll catabolism > chlorophyll b reductase complex > component NOL
Species: Beta vulgaris
Database: MapMan bin assignment (PLAZA 5.0)
Identifier: 7.13.2.4.2
Parent bin: Coenzyme metabolism > chlorophyll metabolism > chlorophyll catabolism > chlorophyll b reductase complex

Genes assigned to this bin (1):
- EL10Ac4g08762
